# Glycerophospholipid metabolism - Staphylococcus simulans
KEGG pathway ssif00564
Organism: Staphylococcus simulans (Prokaryotes > Bacteria > Bacilli > Staphylococcus)
Projected from a reference pathway through KEGG orthologs, so not all of it need apply to this organism.
Class: Metabolism > Lipid metabolism

## Reactions
* Phosphatidate => CDP-diacylglycerol. CTP + Phosphatidate <=> Diphosphate + CDP-diacylglycerol (R01799, EC 2.7.7.41). Catalysed by phosphatidate cytidylyltransferase: AL483_05475.
* 1,2-Diacyl-sn-glycerol => Phosphatidate. ATP + 1,2-Diacyl-sn-glycerol <=> ADP + Phosphatidate (R02240, EC 2.7.1.107). Catalysed by diacylglycerol kinase (ATP): AL483_02440.
* sn-Glycero-3-phosphocholine => sn-Glycerol 3-phosphate + Choline. sn-Glycero-3-phosphocholine + H2O <=> Choline + sn-Glycerol 3-phosphate (R01030, EC 3.1.4.46). Catalysed by glycerophosphoryl diester phosphodiesterase: AL483_03315, AL483_05225, AL483_05425, AL483_06225.
* sn-Glycerol 3-phosphate <=> Glycerone phosphate. sn-Glycerol 3-phosphate + NAD+ <=> Glycerone phosphate + NADH + H+ (R00842, EC 1.1.1.94). Catalysed by glycerol-3-phosphate dehydrogenase (NAD(P)+): AL483_04400.
* 1-Acyl-sn-glycerol 3-phosphate => Phosphatidate. Phosphatidate + CoA <=> 1-Acyl-sn-glycerol 3-phosphate + Acyl-CoA (R02241, EC 2.3.1.51). Catalysed by 1-acyl-sn-glycerol-3-phosphate acyltransferase: AL483_03285.
* sn-Glycerol 1-phosphate => Heptaprenylglyceryl phosphate. sn-Glycerol 1-phosphate + all-trans-Heptaprenyl diphosphate <=> Heptaprenylglyceryl phosphate + Diphosphate (R12699, EC 2.5.1.-). Catalysed by heptaprenylglyceryl phosphate synthase: AL483_02395.
* Heptaprenylglycerol => Diacetylheptaprenylglycerol. Heptaprenylglycerol + 2 Acetyl-CoA <=> Diacetylheptaprenylglycerol + 2 CoA (R12701, EC 2.3.1.-). Catalysed by heptaprenylglycerol acetyltransferase: AL483_07780.
* sn-Glycerol 3-phosphate <=> Glycerone phosphate. sn-Glycerol 3-phosphate + NADP+ <=> Glycerone phosphate + NADPH + H+ (R00844, EC 1.1.1.94). Catalysed by glycerol-3-phosphate dehydrogenase (NAD(P)+): AL483_04400.
* sn-Glycerol 3-phosphate <=> Glycerone phosphate. sn-Glycerol 3-phosphate + FAD <=> Glycerone phosphate + FADH2 (R00848, EC 1.1.5.3). Catalysed by glycerol-3-phosphate dehydrogenase: AL483_05195.
* sn-Glycerol 3-phosphate => CDP-glycerol. CTP + sn-Glycerol 3-phosphate <=> Diphosphate + CDP-glycerol (R00856, EC 2.7.7.39). Catalysed by glycerol-3-phosphate cytidylyltransferase: tagD (AL483_08400), tagD (AL483_11840).
* sn-Glycerol 3-phosphate => 1-Acyl-sn-glycerol 3-phosphate. Acyl phosphate + sn-Glycerol 3-phosphate <=> 1-Acyl-sn-glycerol 3-phosphate + Orthophosphate (R12241, EC 2.3.1.275). Catalysed by acyl phosphate:glycerol-3-phosphate acyltransferase: plsY (AL483_04960).
* sn-Glycero-3-phosphoethanolamine => Ethanolamine + sn-Glycerol 3-phosphate. sn-Glycero-3-phosphoethanolamine + H2O <=> Ethanolamine + sn-Glycerol 3-phosphate (R01470, EC 3.1.4.46). Catalysed by glycerophosphoryl diester phosphodiesterase: AL483_03315, AL483_05225, AL483_05425, AL483_06225.
* CDP-diacylglycerol => Phosphatidylglycerophosphate. CDP-diacylglycerol + sn-Glycerol 3-phosphate <=> CMP + Phosphatidylglycerophosphate (R01801, EC 2.7.8.5). Catalysed by CDP-diacylglycerol---glycerol-3-phosphate 3-phosphatidyltransferase: pgsA (AL483_05325).
* Phosphatidylglycerophosphate => Phosphatidylglycerol. Phosphatidylglycerophosphate + H2O <=> Phosphatidylglycerol + Orthophosphate (R02029, EC 3.1.3.27). Catalysed by phosphatidylglycerophosphatase: AL483_03830.
* Phosphatidylglycerol => Cardiolipin. 2 Phosphatidylglycerol <=> Cardiolipin + Glycerol (R07390, EC 2.7.8.-). Catalysed by cardiolipin synthase A/B: cls (AL483_01930), cls (AL483_05140).

## Other genes on the map
* AL483_03115: alpha/beta hydrolase [K01048; EC 3.1.1.5]
